MapMan bin: 4 > 8 > 2 > 1
Species: Solanum tuberosum
Database: MapMan bin assignment (Mercator4 v7, UniTato)
Identifier: 4.8.2.1
Parent bin: 4 > 8 > 2

Genes assigned to this bin (5):
- Soltu.DM.01G007790
- Soltu.DM.01G023620
- Soltu.DM.02G030190
- Soltu.DM.05G001840
- Soltu.DM.06G015670
